Cadherin signaling - Pongo pygmaeus (Bornean orangutan)
KEGG pathway ppyg04519
Organism: Pongo pygmaeus (Bornean orangutan) (Eukaryotes > Animals > Mammals > Primates)
Projected from a reference pathway through KEGG orthologs, so not all of it need apply to this organism.

## Interactions and regulation (reference wiring, genes placed by orthology)
- The complex of WASF1 + ABI2 + BRK1 + NCKAP1L/NCKAP1 + CYFIP2/CYFIP1 activates ARPC5 group (ARPC5, ARPC5L, ARPC4, ARPC3, ARPC1B, ARPC1A, ACTR3, ACTR3B, ACTR2, ARPC2, 129033604 [ARPC3]).
- ARPC5 group activates ACTG1/ACTB/129006835 [ACTB_G1].
- WNT16 group (WNT16, WNT4, WNT1, WNT2B, WNT2, WNT5B, WNT5A, WNT6, WNT7B, WNT7A, WNT10B, WNT10A, WNT11, WNT9B, WNT9A) activates the complex of LRP5/LRP6 + FZD10 group (FZD10, FZD9, FZD2, FZD8, FZD5, FZD3, FZD7, FZD1, FZD4, FZD6).
- The complex of LRP5/LRP6 + FZD10 group activates DVL1/DVL2/DVL3.
- DVL1/DVL2/DVL3 inhibits the complex of GSK3B + AXIN1/AXIN2 + APC2/APC.
- CDH2 group (CDH2, CDH3, CDH4, CDH5, CDH7, CDH11, CDH12, CDH15, CDH16, CDH17, CDH20, CDH19, CDH26, CDH1) dissociates from CTNND1/CTNND2 and CTNNB1.
- CTNND1/CTNND2 activates VAV1/VAV3/VAV2.
- CTNND1/CTNND2 inhibits RHOA.
- VAV1/VAV3/VAV2 activates CDC42 and RAC1 group (RAC1, RAC2, RAC3, 129024652 [RAC1]).
- RHOA activates ROCK1/ROCK2.
- ROCK1/ROCK2 indirectly activates CHUK/IKBKB/IKBKG.
- CHUK/IKBKB/IKBKG phosphorylates NFKBIA.
- NFKBIA dissociates from the complex of NFKB1 + RELA.
- CTNNB1 indirectly activates CTNNB1.
- CTNNB1 dissociates from CTNNA3/CTNNA2/CTNNA1.
- CTNNB1 activates the complex of LEF1 group (LEF1, TCF7, TCF7L2, TCF7L1) + CREBBP/EP300.
- CTNNA3/CTNNA2/CTNNA1 inhibits CHUK/IKBKB/IKBKG.
- GSK3B inhibits CTNNB1 by phosphorylation.
- The complex of 129037293 [PCDHA]/129037294 [PCDHA]/129037295 [PCDHA] + PCDHB1 group (PCDHB1, PCDHB8, PCDHB10, PCDHB2, PCDHB5, PCDHB7, PCDHB6, PCDHB11, PCDHB12, PCDHB13, 129037298 [PCDHB], 129037304 [PCDHB], 129037305 [PCDHB], 129037306 [PCDHB], 129037309 [PCDHB], 129037315 [PCDHB], 129037316 [PCDHB], 129037317 [PCDHB]) inhibits PTK2B and PTK2.
- PTK2B inhibits RAC1 group.
- PTK2B inhibits GSK3B by phosphorylation.
- RAC1 group activates WASF1.
- AXIN1/AXIN2 activates the complex of GSK3B + APC2/APC + CSNK1A1L/CSNK1A1.
- PPP1R1B inhibits PPP1CA/PPP1CC/PPP1CB.
- CDH2 group binds CTNNB1, JUP and CTNND1/CTNND2.
- CDH2 group activates EGFR/ERBB2, FGFR1, MET, FLT4/KDR, IGF1R and PDGFRA/PDGFRB.
- CTNND1/CTNND2 activates ARHGAP35.
- ARHGAP35 inhibits RHOA.
- JUP binds CTNNA3/CTNNA2/CTNNA1.
- CTNNA3/CTNNA2/CTNNA1 binds AJUBA/WTIP/LIMD1, ACTG1/ACTB/129006835 [ACTB_G1] and FMN1 group (FMN1, AFDN, LIMA1, VCL, ACTN1, ACTN4).
- CTNNA3/CTNNA2/CTNNA1 activates the complex of WWC1 + NF2.
- AJUBA/WTIP/LIMD1 indirectly activates the complex of TEAD1 group (TEAD1, TEAD4, TEAD2, TEAD3) + YAP1/WWTR1.
- AJUBA/WTIP/LIMD1 inhibits the complex of LATS2/LATS1 + MOB1A/MOB1B.
- The complex of LATS2/LATS1 + MOB1A/MOB1B inhibits the complex of TEAD1 group + YAP1/WWTR1 by phosphorylation.
- FMN1 group binds ACTG1/ACTB/129006835 [ACTB_G1].
- CTNNB1 binds CTNNA3/CTNNA2/CTNNA1.
- WWC1 activates the complex of LATS2/LATS1 + MOB1A/MOB1B.
- NF2 activates the complex of SAV1 + STK3.
- The complex of SAV1 + STK3 activates LATS2/LATS1 by phosphorylation.
- PCDH9 group (PCDH9, PCDH20, PCDH11X, PCDH7, PCDH1) inhibits PPP1CA/PPP1CC/PPP1CB and CTNNB1.
- PCDH17 group (PCDH17, PCDH19, PCDH10, PCDH18, PCDH12, 129011775 [PCDH12_17_18]) indirectly activates the complex of GSK3B + APC2/APC + CSNK1A1L/CSNK1A1.
- PCDH17 group activates TAOK3/TAOK2/TAOK1.
- PCDH17 group binds CDH2/CDH11.
- TAOK3/TAOK2/TAOK1 activates MAP2K3 by phosphorylation.
- MAP2K3 activates MAPK12 group (MAPK12, MAPK11, MAPK14, MAPK13) by phosphorylation.
- MAPK12 group activates the complex of CDH2 + PCDH17 group + TAOK3/TAOK2/TAOK1.
- EGFR/ERBB2 indirectly activates RRAS2 group (RRAS2, MRAS, HRAS, KRAS, NRAS, RRAS, 129041705 [RRAS2]).
- RRAS2 group activates RAF1.
- RAF1 activates MAP2K1/MAP2K2 by phosphorylation.
- MAP2K1/MAP2K2 activates MAPK3/MAPK1 by phosphorylation.
- PCDH17 group binds CDH2 and the complex of WASF1 + ABI2 + BRK1 + NCKAP1L/NCKAP1 + CYFIP2/CYFIP1.
- The complex of WASF1 + ABI2 + BRK1 + NCKAP1L/NCKAP1 + CYFIP2/CYFIP1 activates ARPC5 group.
- ACTG1/ACTB/129006835 [ACTB_G1] indirectly activates CDH2 and GABRR3 group (GABRR3, GABRR1, GABRR2, GABRA5, GABRA3, GABRA2, GABRA4, GABRA6, GABRA1, GABRB3, GABRB1, GABRB2, GABRD, GABRE, GABRG3, GABRG1, GABRG2, GABRP, GABRQ).
- PCDH17 group binds GABRR3 group.
- DSG1 binds ERBIN.
- ERBIN inhibits SHOC2/129016907 [SHOC2].
- SHOC2/129016907 [SHOC2] activates RRAS2 group.
- PKP2 indirectly activates YAP1/WWTR1.
- PCDH15 binds the complex of LHFPL6 group (LHFPL6, LHFPL1, LHFPL4, LHFPL2, LHFPL5, LHFPL3) + TMIE + TMC3 group (TMC3, TMC7, TMC5, TMC6, TMC8, TMC4, TMC2, TMC1) + CIB2.
- USH1C/USH1G binds MYO1A group (MYO1A, MYO1H, MYO1E, MYO1C, MYO1D, MYO1F, MYO1B, MYO1G, MYO7A).
- WNT16 group activates the complex of LRP5/LRP6 + FZD10 group.
- The complex of LRP5/LRP6 + FZD10 group indirectly activates CTNNB1.
- CTNNB1 activates the complex of LEF1 group + CREBBP/EP300.
- The complex of DSG4 group (DSG4, DSG1, DSG2, DSG3) + DSC1/DSC2/DSC3 binds the complex of PKP3/PKP2 + DSP + JUP.
- The complex of DSG4 group + DSC1/DSC2/DSC3 indirectly activates GJA1 and SCN3B group (SCN3B, SCN1B, SCN2B, SCN4B, SCN5A).
- The complex of PKP3/PKP2 + DSP + JUP binds KRT18 group (KRT18, KRT33A, KRT27, KRT25, KRT28, KRT36, KRT13, KRT15, KRT9, KRT14, KRT16, KRT17, KRT19, KRT26, KRT40, KRT10, KRT12, KRT20, KRT39, KRT23, KRT31, KRT37, KRT32, KRT35, KRT6C, KRT86, KRT81, KRT7, KRT79, KRT73, KRT3, KRT76, KRT4, KRT78, KRT80, KRT8, KRT5, KRT6B, KRT84, KRT82, KRT1, KRT75, KRT72, KRT77, KRT2, KRT74, DES, VIM, 129016737 [KRT1], 129016869 [KRT1], 129017144 [KRT1], 129017152 [KRT1], 129017178 [KRT1], 129017648 [KRT1], 129017650 [KRT1], 129017729 [KRT1], 129025405 [KRT1], 129030651 [KRT1], 129035096 [KRT1], 129006149 [KRT2], 129006525 [KRT2], 129009773 [KRT2], 129010315 [KRT2], 129010497 [KRT2], 129010650 [KRT2], 129010709 [KRT2], 129040086 [KRT2], 129045253 [KRT2]).
- JUP inhibits CTNNB1.
- DCHS1/DCHS2 binds FAT4.
- FAT4 binds AMOTL1/AMOTL2, the complex of MPDZ + PALS1 and ATN1/RERE.
- CELSR3/CELSR2/CELSR1 binds the complex of CELSR3/CELSR2/CELSR1 + VANGL1/VANGL2.
- FAT3/FAT1/FAT2 binds ATN1/RERE, ABI2 group (ABI2, NCKAP1L, NCKAP1, CYFIP2, CYFIP1, BRK1, WASF1) and ENAH/VASP.
- VANGL1/VANGL2 activates PRICKLE1 group (PRICKLE1, PRICKLE3, PRICKLE2, PRICKLE4).
- WNT5B/WNT5A/WNT11 activates the complex of CELSR3/CELSR2/CELSR1 + FZD10 group.
- The complex of CELSR3/CELSR2/CELSR1 + FZD10 group activates the complex of DVL1/DVL2/DVL3 + ANKRD6.
- The complex of DVL1/DVL2/DVL3 + ANKRD6 activates DAAM1/DAAM2.
- The complex of DVL1/DVL2/DVL3 + ANKRD6 indirectly activates RAC1 group.
- DAAM1/DAAM2 dissociates from RHOA.
- RHOA indirectly activates MAPK10/MAPK9/MAPK8.
- RAC1 group indirectly activates MAPK10/MAPK9/MAPK8.

## Genes
- WNT2B (129021014): wingless-type MMTV integration site family, member 2 [K00182]
- WNT2 (129040729): wingless-type MMTV integration site family, member 2 [K00182]
- WNT4 (129016345): wingless-type MMTV integration site family, member 4 [K00408]
- WNT5B (129009539): wingless-type MMTV integration site family, member 5 [K00444]
- WNT5A (129033921): wingless-type MMTV integration site family, member 5 [K00444]
- WNT6 (129031815): wingless-type MMTV integration site family, member 6 [K00445]
- WNT7B (129023595): wingless-type MMTV integration site family, member 7 [K00572]
- WNT7A (129033553): wingless-type MMTV integration site family, member 7 [K00572]
- WNT9B (129017910): wingless-type MMTV integration site family, member 9 [K01064]
- WNT9A (129021683): wingless-type MMTV integration site family, member 9 [K01064]
- WNT10B (129009392): wingless-type MMTV integration site family, member 10 [K01357]
- WNT10A (129031816): wingless-type MMTV integration site family, member 10 [K01357]
- WNT11 (129008081): wingless-type MMTV integration site family, member 11 [K01384]
- WNT16 (129041298): wingless-type MMTV integration site family, member 16 [K01558]
- APC2 (129020685): (RefSeq) adenomatous polyposis coli protein 2 isoform X3 [K02085]
- APC (129036974): (RefSeq) adenomatous polyposis coli protein isoform X1 [K02085]
- CTNNB1 (129033619): catenin beta 1 [K02105]
- AXIN1 (129015517): (RefSeq) axin-1 isoform X1 [K02157]
- FZD2 (129018191): frizzled 2 [K02235]
- FZD3 (129042731): frizzled 3 [K02329]
- DVL1 (129010803): segment polarity protein dishevelled [K02353]
- DVL2 (129017471): segment polarity protein dishevelled [K02353]
- DVL3 (129033544): segment polarity protein dishevelled [K02353]
- FZD4 (129007301): frizzled 4 [K02354]
- FZD8 (129006053): frizzled 5/8 [K02375]
- FZD5 (129031952): frizzled 5/8 [K02375]
- FZD6 (129042367): frizzled 6 [K02376]
- FZD7 (129032101): frizzled 1/7 [K02432]
- FZD1 (129041171): frizzled 1/7 [K02432]
- NFKB1 (129034831): nuclear factor NF-kappa-B p105 subunit [K02580]
- TCF7 (129036888): transcription factor 7 [K02620]
- HRAS (129007179): GTPase HRas [K02833]
- FZD10 (129010800): frizzled 9/10 [K02842]
- FZD9 (129040026): frizzled 9/10 [K02842]
- LRP5 (129007894): low density lipoprotein receptor-related protein 5/6 [K03068]
- LRP6 (129010035): low density lipoprotein receptor-related protein 5/6 [K03068]
- GSK3B (129033779): (RefSeq) glycogen synthase kinase-3 beta isoform X1 [K03083; EC 2.7.11.26]
- WNT1 (129009393): wingless-type MMTV integration site family, member 1 [K03209]
- EGFR (129040324): (RefSeq) epidermal growth factor receptor isoform X1 [K04361; EC 2.7.10.1]
- FGFR1 (129042504): (RefSeq) fibroblast growth factor receptor 1 isoform X1 [K04362; EC 2.7.10.1]
- PDGFRA (129035620): (RefSeq) platelet-derived growth factor receptor alpha isoform X3 [K04363; EC 2.7.10.1]
- RAF1 (129032695): (RefSeq) RAF proto-oncogene serine/threonine-protein kinase isoform X1 [K04366; EC 2.7.11.1]
- MAP2K1 (129014430): (RefSeq) dual specificity mitogen-activated protein kinase kinase 1 [K04368; EC 2.7.12.2]
- MAP2K2 (129020439): (RefSeq) dual specificity mitogen-activated protein kinase kinase 2 [K04369; EC 2.7.12.2]
- MAPK3 (129015849): (RefSeq) mitogen-activated protein kinase 3 [K04371; EC 2.7.11.24]
- MAPK1 (129022833): (RefSeq) mitogen-activated protein kinase 1 [K04371; EC 2.7.11.24]
- AXIN2 (129016667): axin 2 [K04385]
- 129024652: Ras-related C3 botulinum toxin substrate 1 [K04392]
- RAC1 (129041044): Ras-related C3 botulinum toxin substrate 1 [K04392]
- CDC42 (129044198): cell division control protein 42 [K04393]
- STK3 (129043188): serine/threonine kinase 3 [K04412]
- TAOK3 (129009289): (RefSeq) serine/threonine-protein kinase TAO3 isoform X1 [K04429; EC 2.7.11.1]
- TAOK2 (129015857): (RefSeq) serine/threonine-protein kinase TAO2 isoform X1 [K04429; EC 2.7.11.1]
- TAOK1 (129016791): (RefSeq) serine/threonine-protein kinase TAO1 isoform X1 [K04429; EC 2.7.11.1]
- MAP2K3 (129017412): (RefSeq) dual specificity mitogen-activated protein kinase kinase 3 isoform X2 [K04432; EC 2.7.12.2]
- MAPK10 (129035125): (RefSeq) mitogen-activated protein kinase 10 isoform X1 [K04440; EC 2.7.11.24]
- MAPK9 (129036749): (RefSeq) mitogen-activated protein kinase 9 isoform X1 [K04440; EC 2.7.11.24]
- MAPK8 (129045142): (RefSeq) mitogen-activated protein kinase 8 isoform X1 [K04440; EC 2.7.11.24]
- MAPK12 (129023434): (RefSeq) mitogen-activated protein kinase 12 isoform X7 [K04441; EC 2.7.11.24]
- MAPK11 (129023436): (RefSeq) mitogen-activated protein kinase 11 isoform X1 [K04441; EC 2.7.11.24]
- MAPK14 (129038359): (RefSeq) mitogen-activated protein kinase 14 isoform X2 [K04441; EC 2.7.11.24]
- MAPK13 (129038547): (RefSeq) mitogen-activated protein kinase 13 isoform X1 [K04441; EC 2.7.11.24]
- CHUK (129006790): (RefSeq) inhibitor of nuclear factor kappa-B kinase subunit alpha isoform X1 [K04467; EC 2.7.11.10]
- TCF7L1 (129030261): transcription factor 7-like 1 [K04490]
- TCF7L2 (129045299): transcription factor 7-like 2 [K04491]
- LEF1 (129035173): lymphoid enhancer-binding factor 1 [K04492]
- CREBBP (129016353): (RefSeq) CREB-binding protein isoform X3 [K04498; EC 2.3.1.48]
- EP300 (129023295): (RefSeq) histone acetyltransferase p300 isoform X1 [K04498; EC 2.3.1.48]
- PSEN1 (129012559): (RefSeq) presenilin-1 isoform X1 [K04505; EC 3.4.23.-]
- VANGL1 (129009419): vang-like [K04510]
- VANGL2 (129015537): vang-like [K04510]
- PRICKLE1 (129010805): prickle [K04511]
- PRICKLE3 (129023838): prickle [K04511]
- PRICKLE2 (129033726): prickle [K04511]
- PRICKLE4 (129039517): prickle [K04511]
- DAAM1 (129012493): dishevelled associated activator of morphogenesis [K04512]
- DAAM2 (129038188): dishevelled associated activator of morphogenesis [K04512]
- RHOA (129033357): Ras homolog gene family, member A [K04513]
- ROCK1 (129018662): (RefSeq) rho-associated protein kinase 1 isoform X1 [K04514; EC 2.7.11.39]
- PSEN2 (129021880): (RefSeq) presenilin-2 isoform X1 [K04522; EC 3.4.23.-]
- CELSR1 (129023052): (RefSeq) cadherin EGF LAG seven-pass G-type receptor 1 isoform X1 [K04600]
- CELSR2 (129040287): (RefSeq) cadherin EGF LAG seven-pass G-type receptor 2 isoform X1 [K04601]
- CELSR3 (129033320): (RefSeq) cadherin EGF LAG seven-pass G-type receptor 3 isoform X1 [K04602]
- NFKBIA (129013001): NF-kappa-B inhibitor alpha [K04734]
- RELA (129008417): transcription factor p65 [K04735]
- SCN5A (129033602): voltage-gated sodium channel type V alpha [K04838]
- SCN1B (129020427): voltage-gated sodium channel type I beta [K04845]
- SCN2B (129008521): voltage-gated sodium channel type II beta [K04846]
- SCN3B (129008285): voltage-gated sodium channel type III beta [K04847]
- SCN4B (129008484): voltage-gated sodium channel type IV beta [K04848]
- ERBB2 (129017124): (RefSeq) receptor tyrosine-protein kinase ErbB-2 isoform X1 [K05083; EC 2.7.10.1]
- IGF1R (129013948): (RefSeq) insulin-like growth factor 1 receptor isoform X1 [K05087; EC 2.7.10.1]
- PDGFRB (129036804): (RefSeq) platelet-derived growth factor receptor beta isoform X1 [K05089; EC 2.7.10.1]
- FLT4 (129036063): (RefSeq) vascular endothelial growth factor receptor 3 isoform X1 [K05097; EC 2.7.10.1]
- KDR (129035436): (RefSeq) vascular endothelial growth factor receptor 2 [K05098; EC 2.7.10.1]
- MET (129040721): (RefSeq) hepatocyte growth factor receptor isoform X1 [K05099; EC 2.7.10.1]
- RYK (129033466): (RefSeq) tyrosine-protein kinase RYK isoform X1 [K05128; EC 2.7.10.1]
- GABRA5 (129014461): gamma-aminobutyric acid receptor subunit alpha-5 [K05175]
- GABRA3 (129025204): gamma-aminobutyric acid receptor subunit alpha-3 [K05175]
- GABRA2 (129035541): gamma-aminobutyric acid receptor subunit alpha-2 isoform X2 [K05175]
- GABRA4 (129035571): gamma-aminobutyric acid receptor subunit alpha-4 [K05175]
- GABRA6 (129036734): gamma-aminobutyric acid receptor subunit alpha-6 isoform X1 [K05175]
- GABRA1 (129037372): gamma-aminobutyric acid receptor subunit alpha-1 [K05175]
- GABRB3 (129014301): gamma-aminobutyric acid receptor subunit beta-3 isoform X1 [K05181]
- GABRB1 (129035411): gamma-aminobutyric acid receptor subunit beta-1 isoform X1 [K05181]
- GABRB2 (129037219): gamma-aminobutyric acid receptor subunit beta-2 isoform X2 [K05181]
- GABRD (129010275): gamma-aminobutyric acid receptor subunit delta [K05184]
- GABRE (129024914): gamma-aminobutyric acid receptor subunit epsilon isoform X3 [K05185]
- GABRG3 (129014250): gamma-aminobutyric acid receptor subunit gamma-3 isoform X2 [K05186]
- GABRG1 (129035700): gamma-aminobutyric acid receptor subunit gamma-1 [K05186]
- GABRG2 (129037349): gamma-aminobutyric acid receptor subunit gamma-2 isoform X1 [K05186]
- GABRP (129037480): gamma-aminobutyric acid receptor subunit pi isoform X1 [K05189]
- GABRR3 (129033791): gamma-aminobutyric acid receptor subunit rho-3 [K05190]
- GABRR1 (129038312): gamma-aminobutyric acid receptor subunit rho-1 isoform X1 [K05190]
- GABRR2 (129038314): gamma-aminobutyric acid receptor subunit rho-2 [K05190]
- GABRQ (129024357): gamma-aminobutyric acid receptor subunit theta [K05192]
- ATN1 (129010359): atrophin-1 (dentatorubral-pallidoluysian atrophy protein) [K05626]
- RERE (129008533): arginine-glutamic acid dipeptide repeats protein [K05628]
- CDH1 (129015676): cadherin 1, type 1, E-cadherin [K05689]
- CTNND1 (129007412): catenin (cadherin-associated protein), delta 1 [K05690]
- CTNNA3 (129006041): catenin alpha [K05691]
- CTNNA2 (129030049): catenin alpha [K05691]
- CTNNA1 (129037045): catenin alpha [K05691]
- 129006835: actin beta/gamma 1 [K05692]
- ACTG1 (129018371): actin beta/gamma 1 [K05692]
- ACTB (129041019): actin beta/gamma 1 [K05692]
- ACTN1 (129012146): actinin alpha 1/4 [K05699]
- ACTN4 (129019625): actinin alpha 1/4 [K05699]
- VCL (129045231): vinculin [K05700]
- AFDN (129037959): afadin [K05702]
- PTK2 (129043107): (RefSeq) focal adhesion kinase 1 isoform X1 [K05725; EC 2.7.10.2]
- VAV1 (129020792): guanine nucleotide exchange factor VAV [K05730]
- VAV3 (129040392): guanine nucleotide exchange factor VAV [K05730]
- VAV2 (129043434): guanine nucleotide exchange factor VAV [K05730]
- ARHGAP35 (129021185): glucocorticoid receptor DNA-binding factor 1 [K05732]
- ENAH (129044313): enabled [K05746]
- CYFIP2 (129037186): cytoplasmic FMR1 interacting protein [K05749]
- CYFIP1 (134738349): cytoplasmic FMR1 interacting protein [K05749]
- NCKAP1L (129010671): NCK-associated protein 1 [K05750]
- NCKAP1 (129032029): NCK-associated protein 1 [K05750]
- ABI2 (129032127): abl interactor 2 [K05751]
- BRK1 (129033216): chromosome 3 open reading frame 10 [K05752]
- WASF1 (129038006): WAS protein family, member 1 [K05753]
- ARPC5 (129009801): actin related protein 2/3 complex, subunit 5 [K05754]
- ARPC5L (129043415): actin related protein 2/3 complex, subunit 5 [K05754]
- ARPC4 (129033237): actin related protein 2/3 complex, subunit 4 [K05755]
- ARPC3 (129010553): actin related protein 2/3 complex, subunit 3 [K05756]
- 129033604: actin related protein 2/3 complex, subunit 3 [K05756]
- ARPC1B (129041687): actin related protein 2/3 complex, subunit 1A/1B [K05757]
- ARPC1A (129041688): actin related protein 2/3 complex, subunit 1A/1B [K05757]
- ARPC2 (129031791): actin related protein 2/3 complex, subunit 2 [K05758]
- PTK2B (129043148): (RefSeq) protein-tyrosine kinase 2-beta isoform X1 [K05871; EC 2.7.10.2]
- PALS1 (129012689): MAGUK p55 subfamily member 5 [K06091]
- MPDZ (129043857): multiple PDZ domain protein [K06095]
- AMOTL1 (129007083): angiomotin like [K06104]
- AMOTL2 (129033650): angiomotin like [K06104]
- PSENEN (129019521): presenilin enhancer 2 [K06170]
- NCSTN (129014081): nicastrin [K06171]
- APH1B (129013942): gamma-secretase subunit APH-1 [K06172]
- APH1A (129029754): gamma-secretase subunit APH-1 [K06172]
- PPP1CA (129007095): (RefSeq) serine/threonine-protein phosphatase PP1-alpha catalytic subunit [K06269; EC 3.1.3.16]
- PPP1CC (129009997): (RefSeq) serine/threonine-protein phosphatase PP1-gamma catalytic subunit [K06269; EC 3.1.3.16]
- PPP1CB (129030061): (RefSeq) serine/threonine-protein phosphatase PP1-beta catalytic subunit [K06269; EC 3.1.3.16]
- VASP (129019991): vasodilator-stimulated phosphoprotein [K06274]
- CDH5 (129015763): cadherin 5, type 2, VE-cadherin [K06533]
- YWHAE (129018249): (RefSeq) 14-3-3 protein epsilon isoform X1 [K06630]
- MOB1A (129026454): MOB kinase activator 1 [K06685]
- MOB1B (129035333): MOB kinase activator 1 [K06685]
- ADAM10 (129013591): (RefSeq) disintegrin and metalloproteinase domain-containing protein 10 [K06704; EC 3.4.24.81]
- CDH2 (129018840): cadherin 2, type 1, N-cadherin [K06736]
- CDH3 (129015674): cadherin 3, type 1, P-cadherin [K06796]
- CDH4 (129021981): cadherin 4, type 1, R-cadherin [K06797]
- CDH7 (129019113): cadherin 7, type 2 [K06799]
- CDH11 (129015562): cadherin 11, type 2, OB-cadherin [K06803]
- CDH12 (129037257): cadherin 12, type 2, N-cadherin 2 [K06804]
- CDH19 (129018795): cadherin 19, type 2 [K06806]
- CDH20 (129019029): cadherin 20, type 2 [K06807]
- CDH15 (129016246): cadherin 15, M-cadherin [K06809]
- CDH16 (129015594): cadherin 16, KSP-cadherin [K06810]
- CDH17 (129042519): cadherin 17, LI cadherin [K06811]
- IKBKB (129043119): (RefSeq) inhibitor of nuclear factor kappa-B kinase subunit beta isoform X2 [K07209; EC 2.7.11.10]
- IKBKG (129023798): inhibitor of nuclear factor kappa-B kinase subunit gamma [K07210]
- GJA1 (129039249): (RefSeq) gap junction alpha-1 protein [K07372]
- DSG1 (129019062): desmoglein 1 [K07596]
- DSG2 (129019039): desmoglein 2 [K07597]
- DSG3 (129019064): desmoglein 3 [K07598]
- DSG4 (129019063): desmoglein 4 [K07599]
- DSC1 (129019091): desmocollin 1 [K07600]
- DSC2 (129019046): desmocollin 2 [K07601]
- DSC3 (129018985): desmocollin 3 [K07602]
- KRT18 (129010282): type I keratin, acidic [K07604]
- 129016737: type I keratin, acidic [K07604]
- 129016869: type I keratin, acidic [K07604]
- 129017144: type I keratin, acidic [K07604]
- 129017152: type I keratin, acidic [K07604]
- KRT33A (129017169): type I keratin, acidic [K07604]
- 129017178: type I keratin, acidic [K07604]
- KRT27 (129017193): type I keratin, acidic [K07604]
- KRT25 (129017207): type I keratin, acidic [K07604]
- KRT28 (129017212): type I keratin, acidic [K07604]
- KRT36 (129017237): type I keratin, acidic [K07604]
- KRT13 (129017238): type I keratin, acidic [K07604]
- KRT15 (129017239): type I keratin, acidic [K07604]
- KRT9 (129017241): type I keratin, acidic [K07604]
- KRT14 (129017242): type I keratin, acidic [K07604]
- KRT16 (129017244): type I keratin, acidic [K07604]
- KRT17 (129017245): type I keratin, acidic [K07604]
- KRT19 (129017246): type I keratin, acidic [K07604]
- KRT26 (129017352): type I keratin, acidic [K07604]
- KRT40 (129017368): type I keratin, acidic [K07604]
- KRT10 (129017370): type I keratin, acidic [K07604]
- KRT12 (129017372): type I keratin, acidic [K07604]
- KRT20 (129017373): type I keratin, acidic [K07604]
- KRT39 (129017374): type I keratin, acidic [K07604]
- KRT23 (129017375): type I keratin, acidic [K07604]
- KRT31 (129017646): type I keratin, acidic [K07604]
- 129017648: type I keratin, acidic [K07604]
- KRT37 (129017649): type I keratin, acidic [K07604]
- 129017650: type I keratin, acidic [K07604]
- KRT32 (129017652): type I keratin, acidic [K07604]
- KRT35 (129017653): type I keratin, acidic [K07604]
- 129017729: type I keratin, acidic [K07604]
- 129025405: type I keratin, acidic [K07604]
- 129030651: type I keratin, acidic [K07604]
- 129035096: type I keratin, acidic [K07604]
- 129006149: type II keratin, basic [K07605]
- 129006525: type II keratin, basic [K07605]
- KRT6C (129009747): type II keratin, basic [K07605]
- KRT86 (129009768): type II keratin, basic [K07605]
- KRT81 (129009769): type II keratin, basic [K07605]
- KRT7 (129009771): type II keratin, basic [K07605]
- KRT79 (129009772): type II keratin, basic [K07605]
- 129009773: type II keratin, basic [K07605]
- KRT73 (129009777): type II keratin, basic [K07605]
- KRT3 (129009783): type II keratin, basic [K07605]
- KRT76 (129009787): type II keratin, basic [K07605]
- KRT4 (129009788): type II keratin, basic [K07605]
- KRT78 (129009995): type II keratin, basic [K07605]
- KRT80 (129010198): type II keratin, basic [K07605]
- KRT8 (129010281): type II keratin, basic [K07605]
- 129010315: type II keratin, basic [K07605]
- KRT5 (129010402): type II keratin, basic [K07605]
- 129010497: type II keratin, basic [K07605]
- KRT6B (129010539): type II keratin, basic [K07605]
- KRT84 (129010541): type II keratin, basic [K07605]
- KRT82 (129010542): type II keratin, basic [K07605]
- KRT1 (129010551): type II keratin, basic [K07605]
- KRT75 (129010563): type II keratin, basic [K07605]
- KRT72 (129010564): type II keratin, basic [K07605]
- KRT77 (129010588): type II keratin, basic [K07605]
- KRT2 (129010611): type II keratin, basic [K07605]
- KRT74 (129010615): type II keratin, basic [K07605]
- 129010650: type II keratin, basic [K07605]
- 129010709: type II keratin, basic [K07605]
- 129040086: type II keratin, basic [K07605]
- 129045253: type II keratin, basic [K07605]
- VIM (129006170): vimentin [K07606]
- DES (129031844): desmin [K07610]
- KRAS (129009714): GTPase KRas [K07827]
- NRAS (129019833): GTPase NRas [K07828]
- RRAS (129020844): Ras-related protein R-Ras [K07829]
- RRAS2 (129007946): Ras-related protein R-Ras2 [K07830]
- 129041705: Ras-related protein R-Ras2 [K07830]
- MRAS (129033576): Ras-related protein M-Ras [K07831]
- RAC2 (129023033): Ras-related C3 botulinum toxin substrate 2 [K07860]
- RAC3 (129017182): Ras-related C3 botulinum toxin substrate 3 [K07861]
- LATS2 (129011891): (RefSeq) serine/threonine-protein kinase LATS2 isoform X1 [K08791; EC 2.7.11.1]
- LATS1 (129038678): (RefSeq) serine/threonine-protein kinase LATS1 isoform X1 [K08791; EC 2.7.11.1]
- CSNK1A1L (129011470): (RefSeq) casein kinase I [K08957; EC 2.7.11.1]
- CSNK1A1 (129036124): (RefSeq) casein kinase I isoform X2 [K08957; EC 2.7.11.1]
- TEAD1 (129007515): transcriptional enhancer factor [K09448]
- TEAD4 (129009993): transcriptional enhancer factor [K09448]
- TEAD2 (129021201): transcriptional enhancer factor [K09448]
- TEAD3 (129039026): transcriptional enhancer factor [K09448]
- JUP (129017240): junction plakoglobin [K10056]
- MYO1A (129009669): (RefSeq) unconventional myosin-Ia [K10356]
- MYO1H (129010846): (RefSeq) unconventional myosin-Ih [K10356]
- MYO1E (129014164): (RefSeq) unconventional myosin-Ie [K10356]
- MYO1C (129018251): (RefSeq) unconventional myosin-Ic isoform X1 [K10356]
- MYO1D (129018351): (RefSeq) unconventional myosin-Id isoform X1 [K10356]
- MYO1F (129019274): (RefSeq) unconventional myosin-If isoform X1 [K10356]
- MYO1B (129031646): (RefSeq) unconventional myosin-Ib isoform X1 [K10356]
- MYO1G (129041144): (RefSeq) unconventional myosin-Ig isoform X1 [K10356]
- MYO7A (129007239): myosin VIIa [K10359]
- FMN1 (129013789): formin 1 [K10367]
- DSP (129038508): desmoplakin [K10381]
- PKP2 (129010285): plakophilin 2 [K12642]
- ERBIN (129036430): erbb2-interacting protein [K12796]
- PPP1R1B (129017118): (RefSeq) protein phosphatase 1 regulatory subunit 1B [K15494]
- YWHAB (129021758): (RefSeq) 14-3-3 protein beta\/alpha [K16197]
- 129023966: 14-3-3 protein zeta\/delta-like [K16197]
- YWHAQ (129029556): (RefSeq) 14-3-3 protein theta [K16197]
- YWHAZ (129043098): (RefSeq) 14-3-3 protein zeta\/delta isoform X1 [K16197]
- 129043442: 14-3-3 protein zeta\/delta-like [K16197]
- YWHAH (129023569): (RefSeq) 14-3-3 protein eta [K16198]
- YWHAG (129041189): (RefSeq) 14-3-3 protein gamma [K16198]
- 129037293: protocadherin alpha [K16493]
- 129037294: protocadherin alpha [K16493]
- 129037295: protocadherin alpha [K16493]
- 129037298: protocadherin beta [K16494]
- PCDHB1 (129037299): protocadherin beta [K16494]
- PCDHB8 (129037300): protocadherin beta [K16494]
- PCDHB10 (129037301): protocadherin beta [K16494]
- PCDHB2 (129037302): protocadherin beta [K16494]
- 129037304: protocadherin beta [K16494]
- 129037305: protocadherin beta [K16494]
- 129037306: protocadherin beta [K16494]
- PCDHB5 (129037307): protocadherin beta [K16494]
- PCDHB7 (129037308): protocadherin beta [K16494]
- 129037309: protocadherin beta [K16494]
- PCDHB6 (129037310): protocadherin beta [K16494]
- PCDHB11 (129037311): protocadherin beta [K16494]
- PCDHB12 (129037312): protocadherin beta [K16494]
- PCDHB13 (129037313): protocadherin beta [K16494]
- 129037315: protocadherin beta [K16494]
- 129037316: protocadherin beta [K16494]
- 129037317: protocadherin beta [K16494]
- PCDH9 (129011590): (RefSeq) protocadherin-9 isoform X1 [K16498]
- PCDH20 (129011850): (RefSeq) protocadherin-20 [K16498]
- PCDH11X (129024873): (RefSeq) protocadherin-11 X-linked isoform X1 [K16498]
- PCDH7 (129035214): (RefSeq) protocadherin-7 isoform X1 [K16498]
- PCDH1 (129036845): (RefSeq) protocadherin-1 isoform X1 [K16498]
- PCDH17 (129011572): protocadherin 12/17/18, delta 2 [K16499]
- 129011775: protocadherin 12/17/18, delta 2 [K16499]
- PCDH19 (129025178): protocadherin 12/17/18, delta 2 [K16499, K28837]
- PCDH10 (129035480): protocadherin 12/17/18, delta 2 [K16499]
- PCDH18 (129035489): protocadherin 12/17/18, delta 2 [K16499]
- PCDH12 (129036778): protocadherin 12/17/18, delta 2 [K16499]
- PCDH15 (129006271): protocadherin-15 [K16500]
- FAT3 (129008232): protocadherin Fat 1/3 [K16506]
- FAT1 (129034695): protocadherin Fat 1/3 [K16506]
- FAT2 (129036407): protocadherin Fat 1/3 [K16506]
- DCHS1 (129007869): protocadherin-16/23 [K16507]
- DCHS2 (129035327): protocadherin-16/23 [K16507]
- FAT4 (129035469): protocadherin Fat 4 [K16669]
- AJUBA (129012797): LIM domain-containing protein [K16682]
- WTIP (129019724): LIM domain-containing protein [K16682]
- LIMD1 (129032710): LIM domain-containing protein [K16682]
- NF2 (129023488): merlin [K16684]
- WWC1 (129037070): protein KIBRA [K16685]
- SAV1 (129012198): scaffold protein salvador [K16686]
- YAP1 (129007344): transcriptional coactivator YAP1 [K16687]
- WWTR1 (129032643): WW domain-containing transcription regulator protein 1 [K16820]
- ACTR2 (129030552): actin-related protein 2 [K17260]
- ROCK2 (129029200): (RefSeq) rho-associated protein kinase 2 [K17388; EC 2.7.11.39]
- ACTR3 (129031260): actin-related protein 3 [K18584]
- ACTR3B (129040569): actin-related protein 3 [K18584]
- SHOC2 (129006644): leucine-rich repeat protein SHOC2 [K19613]
- 129016907: leucine-rich repeat protein SHOC2 [K19613]
- ANKRD6 (129038320): ankyrin repeat domain-containing protein 6 [K21435]
- USH1C (129007643): harmonin [K21877]
- USH1G (129016701): Usher syndrome type-1G protein [K21878]
- TMC3 (129014134): (RefSeq) transmembrane channel-like protein 3 [K21988]
- TMC7 (129015536): (RefSeq) transmembrane channel-like protein 7 isoform X1 [K21988]
- TMC5 (129015713): (RefSeq) transmembrane channel-like protein 5 isoform X1 [K21988]
- TMC6 (129016888): (RefSeq) transmembrane channel-like protein 6 isoform X1 [K21988]
- TMC8 (129016889): (RefSeq) transmembrane channel-like protein 8 [K21988]
- TMC4 (129019269): (RefSeq) transmembrane channel-like protein 4 isoform X1 [K21988]
- TMC2 (129021372): (RefSeq) transmembrane channel-like protein 2 [K21988]
- TMC1 (129044210): (RefSeq) transmembrane channel-like protein 1 [K21988]
- CDH26 (129021759): cadherin 26 [K22658]
- LIMA1 (129010918): LIM domain and actin-binding protein 1 [K23026]
- CTNND2 (129036986): catenin delta-2 [K23491]
- CIB2 (129013988): calcium and integrin-binding protein 2 [K23837]
- LHFPL6 (129011185): (RefSeq) LHFPL tetraspan subfamily member 6 protein [K23893]
- LHFPL1 (129025000): (RefSeq) LHFPL tetraspan subfamily member 1 protein [K23893]
- LHFPL4 (129028075): (RefSeq) LHFPL tetraspan subfamily member 4 protein isoform X1 [K23893]
- LHFPL2 (129036922): (RefSeq) LHFPL tetraspan subfamily member 2 protein [K23893]
- LHFPL5 (129038641): (RefSeq) LHFPL tetraspan subfamily member 5 protein [K23893]
- LHFPL3 (129041163): (RefSeq) LHFPL tetraspan subfamily member 3 protein isoform X1 [K23893]
- TMIE (129033410): (RefSeq) transmembrane inner ear expressed protein isoform X1 [K23907]
- PKP3 (129007171): plakophilin 3 [K28841]
